# SNARE interactions in vesicular transport - Perognathus longimembris pacificus (Pacific pocket mouse)
KEGG pathway plop04130
Organism: Perognathus longimembris pacificus (Pacific pocket mouse) (Eukaryotes > Animals > Mammals > Rodents)
Genes are placed on KEGG's reference pathway by orthology. The organism may not use every step.
Class: Genetic Information Processing > Folding, sorting and degradation

Interactions and regulation (reference wiring, genes placed by orthology)
Vamp2/Vamp3 activates the complex of Snap23 + Stx1a group (Stx1a, Stx1b, Stx2, Stx3, Stx4).
Vamp4 activates the complex of Snap23 + Stx1a group.
Vamp4 activates the complex of Stx16 + Stx6 + Vti1a/Vti1b.
Ykt6 activates the complex of Vti1a/Vti1b + Stx8 + Stx7.
Bet1/125364160 [BET1] activates the complex of Sec22b + Gosr2 + Stx5.
Sec22b activates the complex of Bnip1/125341895 [SEC20] + Use1 + Stx18.

Genes
Stx1b (125340336): syntaxin-1B isoform X1 [K08486]
Snap23 (125340957): synaptosomal-associated protein 23 [K08508]
Stx4 (125341147): syntaxin-4 [K13502]
Bnip1 (125341879): vesicle transport protein SEC20 [K08497]
125341895: protein transport protein SEC20 [K08497]
Vamp7 (125343543): vesicle-associated membrane protein 7 isoform X1 [K08515]
Stx17 (125345966): syntaxin-17 [K08491]
Vti1a (125346055): vesicle transport through interaction with t-SNAREs homolog 1A isoform X1 [K08493]
Ykt6 (125346609): synaptobrevin homolog YKT6 [K08516]
Bet1 (125347012): BET1 homolog [K08504]
Use1 (125348889): vesicle transport protein USE1 [K08507]
Stx2 (125349227): syntaxin-2 isoform X1 [K08486]
Snap29 (125349341): synaptosomal-associated protein 29 [K08509]
Stx19 (125351598): syntaxin-19 [K08487]
Stx16 (125353921): syntaxin-16 isoform X1 [K08489]
Vamp3 (125354525): vesicle-associated membrane protein 3 [K13505]
Sec22b (125355489): vesicle-trafficking protein SEC22b [K08517]
Vamp5 (125356223): vesicle-associated membrane protein 5 isoform X1 [K08514]
Vamp8 (125356224): vesicle-associated membrane protein 8 [K08512]
Stx7 (125357295): syntaxin-7 [K08488]
Stx11 (125357363): syntaxin-11 [K08487]
Stx6 (125360014): syntaxin-6 [K08498]
Vamp4 (125360261): vesicle-associated membrane protein 4 isoform X1 [K08513]
Stx3 (125361230): syntaxin-3 isoform X1 [K08486]
Stx5 (125362111): syntaxin-5 [K08490]
Vti1b (125362860): vesicle transport through interaction with t-SNAREs homolog 1B [K08493]
125364160: blocked early in transport 1 [K08504]
Stx18 (125364406): LOW QUALITY PROTEIN: syntaxin-18 [K08492]
Stx8 (125365261): syntaxin-8 [K08501]
Vamp2 (125365860): vesicle-associated membrane protein 2 isoform X1 [K13504]
Gosr1 (125366052): Golgi SNAP receptor complex member 1 isoform X1 [K08495]
Gosr2 (125366522): Golgi SNAP receptor complex member 2 [K08496]
Stx1a (125368288): syntaxin-1A isoform X1 [K04560]
